Organism: Shewanella violacea DSS12. Proteins placed by automatic annotation (unreviewed entries).

Sub-pathway: L-glutamate and succinate from L-arginine
Step 2 of 5: N-succinylarginine dihydrolase (EC 3.5.3.23). Genes: astB (SVI_2771, D4ZM43)
  N(2)-succinyl-L-arginine + 2 H2O + 2 H(+) = N(2)-succinyl-L-ornithine + 2 NH4(+) + CO2 [RHEA:19533]
Step 4 of 5: succinylglutamate-semialdehyde dehydrogenase (EC 1.2.1.71). Genes: astD (SVI_0499, D4ZFM1)
  N-succinyl-L-glutamate 5-semialdehyde + NAD(+) + H2O = N-succinyl-L-glutamate + NADH + 2 H(+) [RHEA:10812]
Step 5 of 5: succinylglutamate desuccinylase (EC 3.5.1.96). Genes: astE (SVI_2041, D4ZK13)
  N-succinyl-L-glutamate + H2O = L-glutamate + succinate [RHEA:15169]

Pathway: L-arginine degradation via AST pathway (amino-acid degradation) in Shewanella violacea DSS12.
